A KEGG organism pathway
Organism: Candidatus Jettenia sp. (Prokaryotes > Bacteria > Planctomycetota > Jettenia)
Genes are placed on KEGG's reference pathway by orthology. The organism may not use every step.

## Reaction sequence 1
1. L-Serine <=> O-Acetyl-L-serine. L-Serine + Acetyl-CoA <=> O-Acetyl-L-serine + CoA (R00586, EC 2.3.1.30). Catalysed by serine O-acetyltransferase: cysE (L3J17_14610).
2. O-Acetyl-L-serine + Hydrogen sulfide => L-Cysteine. O-Acetyl-L-serine + Hydrogen sulfide <=> L-Cysteine + Acetate (R00897, EC 2.5.1.47). Catalysed by cysteine synthase: cysK (L3J17_14615).

## Reaction sequence 2 (genes listed for only part of it)
1. L-Methionine => S-Adenosyl-L-methionine. Orthophosphate + Diphosphate + S-Adenosyl-L-methionine <=> ATP + L-Methionine + H2O (R00177, EC 2.5.1.6). Catalysed by S-adenosylmethionine synthetase: metK (L3J17_07815), L3J17_13495.
2. S-Adenosyl-L-methionine => S-Adenosyl-L-homocysteine. Reaction R04858. No gene is listed for this step.
3. S-Adenosyl-L-homocysteine => L-Homocysteine. S-Adenosyl-L-homocysteine + H2O <=> Adenosine + L-Homocysteine (R00192, EC 3.13.2.1). Catalysed by adenosylhomocysteinase: ahcY (L3J17_07820).
4. L-Serine + L-Homocysteine => L-Cystathionine. Reaction R01290. No gene is listed for this step.

## Further reactions
S-Adenosyl-L-methionine => S-Adenosylmethioninamine. S-Adenosyl-L-methionine + H+ <=> S-Adenosylmethioninamine + CO2 (R00178, EC 4.1.1.50). Catalysed by S-adenosylmethionine decarboxylase: speD (L3J17_02135).
S-Adenosylmethioninamine => 5'-Methylthioadenosine. S-Adenosylmethioninamine + Putrescine <=> 5'-Methylthioadenosine + Spermidine (R01920, EC 2.5.1.16). Catalysed by spermidine synthase: speE (L3J17_02130).
5'-Methylthioadenosine => 5-Methylthio-D-ribose. 5'-Methylthioadenosine + H2O <=> Adenine + 5-Methylthio-D-ribose (R01401, EC 3.2.2.9). Catalysed by adenosylhomocysteine nucleosidase: L3J17_11485.
5'-Methylthioadenosine => S-Methyl-5-thio-D-ribose 1-phosphate. 5'-Methylthioadenosine + Orthophosphate <=> Adenine + S-Methyl-5-thio-D-ribose 1-phosphate (R01402, EC 2.4.2.28). Catalysed by 5'-methylthioadenosine phosphorylase: L3J17_14825; purine-nucleoside/S-methyl-5'-thioadenosine phosphorylase / adenosine deaminase: pgeF (L3J17_08275).
S-Methyl-5-thio-D-ribose 1-phosphate <=> S-Methyl-5-thio-D-ribulose 1-phosphate (R04420, EC 5.3.1.23). Catalysed by methylthioribose-1-phosphate isomerase: mtnA (L3J17_11475).
L-Aspartate => 4-Phospho-L-aspartate. ATP + L-Aspartate <=> ADP + 4-Phospho-L-aspartate (R00480, EC 2.7.2.4). Catalysed by aspartate kinase: L3J17_00060.
4-Phospho-L-aspartate => L-Aspartate 4-semialdehyde. L-Aspartate 4-semialdehyde + Orthophosphate + NADP+ <=> 4-Phospho-L-aspartate + NADPH + H+ (R02291, EC 1.2.1.11). Catalysed by aspartate-semialdehyde dehydrogenase: L3J17_12520.
L-Aspartate 4-semialdehyde <=> L-Homoserine. L-Homoserine + NAD+ <=> L-Aspartate 4-semialdehyde + NADH + H+ (R01773, EC 1.1.1.3). Catalysed by homoserine dehydrogenase: L3J17_09160.
L-Aspartate 4-semialdehyde <=> L-Homoserine. L-Homoserine + NADP+ <=> L-Aspartate 4-semialdehyde + NADPH + H+ (R01775, EC 1.1.1.3). Catalysed by homoserine dehydrogenase: L3J17_09160.
S-Adenosyl-L-homocysteine => S-Ribosyl-L-homocysteine. S-Adenosyl-L-homocysteine + H2O <=> S-Ribosyl-L-homocysteine + Adenine (R00194, EC 3.2.2.9). Catalysed by adenosylhomocysteine nucleosidase: L3J17_11485.
2-Oxobutanoate <=> (S)-2-Aminobutanoate. (S)-2-Aminobutanoate + 2-Oxoglutarate <=> 2-Oxobutanoate + L-Glutamate (R10991, EC 2.6.1.42). Catalysed by branched-chain amino acid aminotransferase: ilvE (L3J17_03510), pabC (L3J17_06165).
L-Cysteine => 3-Sulfino-L-alanine. L-Cysteine + Oxygen <=> 3-Sulfino-L-alanine (R00893, EC 1.13.11.20). Catalysed by cysteine dioxygenase: L3J17_09920.
3-Sulfino-L-alanine => 3-Sulfinylpyruvate. 3-Sulfino-L-alanine + 2-Oxoglutarate <=> 3-Sulfinylpyruvate + L-Glutamate (R02619, EC 2.6.1.1). Catalysed by aspartate aminotransferase: L3J17_12755, L3J17_15650; aspartate aminotransferase: L3J17_14105.
Mercaptopyruvate => Pyruvate. Mercaptopyruvate + Thioredoxin <=> Hydrogen sulfide + Pyruvate + Thioredoxin disulfide (R03105, EC 2.8.1.2). Catalysed by thiosulfate/3-mercaptopyruvate sulfurtransferase: L3J17_13815.
L-Cysteine <=> Mercaptopyruvate. L-Cysteine + 2-Oxoglutarate <=> Mercaptopyruvate + Glutamate (R00896, EC 2.6.1.1). Catalysed by aspartate aminotransferase: L3J17_12755, L3J17_15650; aspartate aminotransferase: L3J17_14105.
L-Cysteate <=> 3-Sulfopyruvate. L-Cysteate + 2-Oxoglutarate <=> 3-Sulfopyruvate + L-Glutamate (R02433, EC 2.6.1.1). Catalysed by aspartate aminotransferase: L3J17_12755, L3J17_15650; aspartate aminotransferase: L3J17_14105.
3-Phosphonooxypyruvate <=> 3-Phospho-D-glycerate. 3-Phospho-D-glycerate + NAD+ <=> 3-Phosphonooxypyruvate + NADH + H+ (R01513, EC 1.1.1.95). Catalysed by D-3-phosphoglycerate dehydrogenase / 2-oxoglutarate reductase: L3J17_06990, serA (L3J17_10345).
O-Phospho-L-serine => L-Cysteine. O-Phospho-L-serine + Hydrogen sulfide <=> L-Cysteine + Orthophosphate (R07274, EC 2.5.1.47). Catalysed by cysteine synthase: cysK.
O-Acetyl-L-serine => S-Sulfo-L-cysteine. O-Acetyl-L-serine + Thiosulfate <=> S-Sulfo-L-cysteine + Acetate (R03132, EC 2.5.1.144). Catalysed by S-sulfo-L-cysteine synthase (O-acetyl-L-serine-dependent): L3J17_03335.
(2R)-3-Sulfolactate <=> 3-Sulfopyruvate. (2R)-3-Sulfolactate + NAD+ <=> 3-Sulfopyruvate + NADH + H+ (R07136, EC 1.1.1.37). Catalysed by malate dehydrogenase: mdh (L3J17_13620).

## Compounds on the reference map, across all species
S-Adenosyl-L-methionine; S-Adenosyl-L-homocysteine; Pyruvate; L-Alanine; L-Aspartate; Glutathione; Sulfate; L-Serine; L-Methionine; Sulfite; L-Cysteine; 2-Oxobutanoate; L-Homocysteine; 5'-Methylthioadenosine; 3-Phospho-D-glycerate; L-Homoserine; Hydrogen sulfide; Methanethiol; L-Aspartate 4-semialdehyde; L-Cystine; L-Cysteate; 3-Sulfino-L-alanine; D-Cysteine; Mercaptopyruvate; O-Acetyl-L-serine; O-Phospho-L-serine; O-Acetyl-L-homoserine; O-Phospho-L-homoserine; O-Succinyl-L-homoserine; S-Adenosylmethioninamine; 4-Methylthio-2-oxobutanoic acid; 1-Aminocyclopropane-1-carboxylate; L-Homocystine; Thiocysteine; Dehydroalanine; L-Cystathionine; (S)-2-Aminobutanoate; L-Methionine S-oxide; 4-Phospho-L-aspartate; 5-Methylthio-D-ribose; N-Formylmethionine; 3-Phosphonooxypyruvate; S-Inosyl-L-homocysteine; S-Ribosyl-L-homocysteine; S-Methyl-5-thio-D-ribose 1-phosphate; S-Methyl-5-thio-D-ribulose 1-phosphate; Nicotianamine; Aminoacyl-L-methionine; S-Glutathionyl-L-cysteine; 3-Sulfinylpyruvate; 3-Sulfopyruvate; 3-Mercaptolactate; S-Sulfo-L-cysteine; Ethylene; 3-(Methylthio)propanoate; Sulfur dioxide; 1-Deoxy-D-xylulose 5-phosphate; HSO3-; (S)-3-Sulfolactate; (2R)-3-Sulfolactate; 1,2-Dihydroxy-5-(methylthio)pent-1-en-3-one; 2,3-Diketo-5-methylthiopentyl-1-phosphate; 2-Hydroxy-3-keto-5-methylthiopentenyl-1-phosphate; N-Acyl-L-homoserine lactone; 5'-S-Methyl-5'-thioinosine; gamma-L-Glutamyl-L-2-aminobutyrate; Ophthalmate; S-Methyl-1-thio-D-xylulose 5-phosphate

This pathway is Cysteine and methionine metabolism - Candidatus Jettenia sp..
KEGG pathway jet00270
Class: Metabolism > Amino acid metabolism

Cysteine and methionine are sulfur-containing amino acids. Cysteine is synthesized from serine through different pathways in different organism groups. In bacteria and plants, cysteine is converted from serine (via acetylserine) by transfer of hydrogen sulfide. In animals, methionine-derived homocysteine is used as sulfur source and its condensation product with serine (cystathionine) is converted to cysteine. Cysteine is metabolized to pyruvate in multiple routes. Methionine is an essential amino acid, which animals cannot synthesize. In bacteria and plants, methionine is synthesized from aspartate. S-Adenosylmethionine (SAM), synthesized from methionine and ATP, is a methyl group donor in many important transfer reactions including DNA methylation for regulation of gene expression. SAM may also be used to regenerate methionine in the methionine salvage pathway.

## Modules complete in this genome
Cysteine biosynthesis, serine => cysteine (M00021)

## Related pathways
Glycolysis / Gluconeogenesis; Alanine, aspartate and glutamate metabolism; Glycine, serine and threonine metabolism; Valine, leucine and isoleucine biosynthesis; Taurine and hypotaurine metabolism; Glutathione metabolism; Pyruvate metabolism; Propanoate metabolism; Pantothenate and CoA biosynthesis; Terpenoid backbone biosynthesis; Sulfur metabolism
